One carbon pool by folate in Kluyveromyces lactis
Subsystem of ecModel_batch_curated (Yeast-Species-GEMs, ec_Kluyveromyces_lactis_GEM), a genome-scale metabolic model of Kluyveromyces lactis. It holds 40 reactions and 20 genes.

- 5-formyltetrahydrofolic acid + ATP -> 5,10-methenyl-THF + ADP + phosphate in the cytoplasm. 5-formethyltetrahydrofolate cyclo-ligase (EC 6.3.3.2), encoded by FAU1.
- 5,10-methenyl-THF + H2O -> 10-formyl-THF + H+ in the cytoplasm. methenyltetrahydrofolate cyclohydrolase (EC 1.5.1.5, 3.5.4.9, 6.3.4.3), encoded by ADE3.
- 10-formyl-THF + 5-phospho-ribosyl-glycineamide -> 5'-phosphoribosyl-N-formylglycineamide + H+ + THF in the cytoplasm. glycinamide ribotide transformylase (EC 2.1.2.2), encoded by ADE8.
- ATP + formate + THF -> 10-formyl-THF + ADP + phosphate in the cytoplasm. formate-tetrahydrofolate ligase (EC 1.5.1.5, 3.5.4.9, 6.3.4.3), encoded by ADE3.
- 10-formyl-THF + AICAR -> phosphoribosyl-formamido-carboxamide + THF in the cytoplasm. phosphoribosylaminoimidazolecarboxamide formyltransferase (EC 2.1.2.3, 3.5.4.10), encoded by ADE16 or ADE17.
- phosphoribosyl-formamido-carboxamide -> H2O + IMP in the cytoplasm. inosine monophosphate cyclohydrolase (EC 2.1.2.3, 3.5.4.10), encoded by ADE16 or ADE17.
- H2O + IMP -> phosphoribosyl-formamido-carboxamide in the cytoplasm. inosine monophosphate cyclohydrolase (reversible) (EC 2.1.2.3, 3.5.4.10), encoded by ADE16 or ADE17.
- phosphoribosyl-formamido-carboxamide + THF -> 10-formyl-THF + AICAR in the cytoplasm. phosphoribosylaminoimidazolecarboxamide formyltransferase (reversible) (EC 2.1.2.3, 3.5.4.10), encoded by ADE16 or ADE17.
- 10-formyl-THF + ADP + phosphate -> ATP + formate + THF in the cytoplasm. formate-tetrahydrofolate ligase (reversible) (EC 1.5.1.5, 3.5.4.9, 6.3.4.3), encoded by ADE3.
- L-serine + THF -> 5,10-methylenetetrahydrofolate + H2O + L-glycine in the cytoplasm. glycine hydroxymethyltransferase (EC 2.1.2.1), encoded by SHM2.
- 5,10-methylenetetrahydrofolate + NAD -> 5,10-methenyl-THF + NADH in the cytoplasm. methylenetetrahydrofolate dehydrogenase (NAD) (EC 1.5.1.15), encoded by MTD1.
- 5,10-methenyl-THF + NADPH -> 5,10-methylenetetrahydrofolate + NADP(+) in the cytoplasm. methylenetetrahydrofolate dehydrogenase (NADP) (reversible) (EC 1.5.1.5, 3.5.4.9, 6.3.4.3), encoded by ADE3.
- 5,10-methylenetetrahydrofolate + NADP(+) -> 5,10-methenyl-THF + NADPH in the cytoplasm. methylenetetrahydrofolate dehydrogenase (NADP) (EC 1.5.1.5, 3.5.4.9, 6.3.4.3), encoded by ADE3.
- 5,10-methylenetetrahydrofolate + dUMP -> dihydrofolic acid + dTMP in the cytoplasm. thymidylate synthase (EC 2.1.1.45), encoded by CDC21.
- dihydrofolic acid + H+ + NADPH -> NADP(+) + THF in the cytoplasm. dihydrofolate reductase (EC 1.5.1.3), encoded by DFR1.
- 5,10-methylenetetrahydrofolate + H2O + L-glycine -> L-serine + THF in the cytoplasm. glycine hydroxymethyltransferase (reversible) (EC 2.1.2.1), encoded by SHM2.
- 5,10-methylenetetrahydrofolate + 2 H+ + NADPH -> pmet_r_0080 in the cytoplasm. 5,10-methylenetetrahydrofolate reductase (NADPH) (arm), encoded by MET13 or MET12.
- pmet_r_0080 + 1.7361e-06 prot_Q6CKM1 -> 5-methyltetrahydrofolate + NADP(+) in the cytoplasm. 5,10-methylenetetrahydrofolate reductase (NADPH) (No1), encoded by MET13.
- pmet_r_0080 + 1.7361e-06 prot_Q6CR34 -> 5-methyltetrahydrofolate + NADP(+) in the cytoplasm. 5,10-methylenetetrahydrofolate reductase (NADPH) (No2), encoded by MET12.
- 10-formyl-THF + H+ -> 5,10-methenyl-THF + H2O in the cytoplasm. methenyltetrahydrofolate cyclohydrolase (reversible) (EC 1.5.1.5, 3.5.4.9, 6.3.4.3), encoded by ADE3.
- dihydrofolic acid + H+ + NADPH -> NADP(+) + THF in the mitochondrion. dihydrofolate reductase (EC 1.5.1.3), encoded by DFR1.
- 5,10-methylenetetrahydrofolate + NADP(+) -> 5,10-methenyl-THF + NADPH in the mitochondrion. methylenetetrahydrofolate dehydrogenase (NADP) (EC 1.5.1.5, 3.5.4.9, 6.3.4.3), encoded by MIS1.
- 5,10-methenyl-THF + H2O -> 10-formyl-THF + H+ in the mitochondrion. methenyltetrahydrifikate cyclohydrolase (EC 1.5.1.5, 3.5.4.9, 6.3.4.3), encoded by MIS1.
- 10-formyl-THF + Met-tRNA(Met) -> fMet-tRNA(fMet) + H+ + THF in the mitochondrion. methionyl-tRNA formyltransferase (EC 2.1.2.9), encoded by FMT1.
- ATP + formate + THF -> 10-formyl-THF + ADP + phosphate in the mitochondrion. formate-tetrahydrofolate ligase (EC 1.5.1.5, 3.5.4.9, 6.3.4.3), encoded by MIS1.
- 10-formyl-THF + ADP + phosphate -> ATP + formate + THF in the mitochondrion. formate-tetrahydrofolate ligase (reversible) (EC 1.5.1.5, 3.5.4.9, 6.3.4.3), encoded by MIS1.
- L-glycine [mitochondrion] + NAD [mitochondrion] + THF [mitochondrion] + 3.0899e-07 prot_Q6CR09 [cytoplasm] + 3.0899e-07 prot_Q6CR80 [cytoplasm] + 3.0899e-07 prot_Q6CW56 [cytoplasm] + 3.0899e-07 prot_Q6CY31 [cytoplasm] -> 5,10-methylenetetrahydrofolate [mitochondrion] + ammonium [mitochondrion] + carbon dioxide [mitochondrion] + NADH [mitochondrion]. glycine cleavage system (No1), encoded by GCV3 and GCV1 and LPD1 and GCV2.
- 5,10-methylenetetrahydrofolate [mitochondrion] + H2O [mitochondrion] + L-glycine [mitochondrion] + 1.7581e-05 prot_Q6CLQ5 [cytoplasm] -> L-serine [mitochondrion] + THF [mitochondrion]. glycine hydroxymethyltransferase (reversible) (No1), encoded by SHM1.
- L-serine [mitochondrion] + THF [mitochondrion] + 1.8519e-05 prot_Q6CLQ5 [cytoplasm] -> 5,10-methylenetetrahydrofolate [mitochondrion] + H2O [mitochondrion] + L-glycine [mitochondrion]. glycine hydroxymethyltransferase (No1), encoded by SHM1.
- H+ [mitochondrion] + L-glycine [mitochondrion] + lipoamide [mitochondrion] + 4.2801e-07 prot_Q6CR09 [cytoplasm] + 4.2801e-07 prot_Q6CR80 [cytoplasm] + 4.2801e-07 prot_Q6CW56 [cytoplasm] + 4.2801e-07 prot_Q6CY31 [cytoplasm] -> carbon dioxide [mitochondrion] + S(8)-aminomethyldihydrolipoamide [mitochondrion]. glycine-cleavage complex (lipoamide) (No1), encoded by GCV3 and GCV1 and LPD1 and GCV2.
- S(8)-aminomethyldihydrolipoamide [mitochondrion] + THF [mitochondrion] + 3.0899e-07 prot_Q6CR09 [cytoplasm] + 3.0899e-07 prot_Q6CR80 [cytoplasm] + 3.0899e-07 prot_Q6CW56 [cytoplasm] + 3.0899e-07 prot_Q6CY31 [cytoplasm] -> 5,10-methylenetetrahydrofolate [mitochondrion] + ammonium [mitochondrion] + dihydrolipoamide [mitochondrion]. glycine-cleavage system (lipoamide) (No1), encoded by GCV3 and GCV1 and LPD1 and GCV2.
- dihydrolipoamide + NAD -> pmet_r_0505 in the mitochondrion. glycine-cleavage complex (lipoamide) (arm), encoded by (GCV3 and GCV1 and LPD1 and GCV2) or (KGD2 and LPD1 and KGD1).
- 3.0899e-07 prot_Q6CR09 [cytoplasm] + 3.0899e-07 prot_Q6CR80 [cytoplasm] + 3.0899e-07 prot_Q6CW56 [cytoplasm] + 3.0899e-07 prot_Q6CY31 [cytoplasm] + pmet_r_0505 [mitochondrion] -> H+ [mitochondrion] + lipoamide [mitochondrion] + NADH [mitochondrion]. glycine-cleavage complex (lipoamide) (No1), encoded by GCV3 and GCV1 and LPD1 and GCV2.
- 3.0899e-07 prot_Q6CR80 [cytoplasm] + pmet_r_0505 [mitochondrion] + 3.0899e-07 prot_Q6CLA7 [cytoplasm] + 3.0899e-07 prot_Q6CQK0 [cytoplasm] -> H+ [mitochondrion] + lipoamide [mitochondrion] + NADH [mitochondrion]. glycine-cleavage complex (lipoamide) (No2), encoded by KGD2 and LPD1 and KGD1.
- H+ [mitochondrion] + L-glycine [mitochondrion] + lipoylprotein [mitochondrion] + 3.0899e-07 prot_Q6CR09 [cytoplasm] + 3.0899e-07 prot_Q6CR80 [cytoplasm] + 3.0899e-07 prot_Q6CW56 [cytoplasm] + 3.0899e-07 prot_Q6CY31 [cytoplasm] -> carbon dioxide [mitochondrion] + S(8)-aminomethyldihydrolipoylprotein [mitochondrion]. glycine-cleavage complex (lipoylprotein) (No1), encoded by GCV3 and GCV1 and LPD1 and GCV2.
- S(8)-aminomethyldihydrolipoylprotein [mitochondrion] + THF [mitochondrion] + 3.0899e-07 prot_Q6CR09 [cytoplasm] + 3.0899e-07 prot_Q6CR80 [cytoplasm] + 3.0899e-07 prot_Q6CW56 [cytoplasm] + 3.0899e-07 prot_Q6CY31 [cytoplasm] -> 5,10-methylenetetrahydrofolate [mitochondrion] + ammonium [mitochondrion] + dihydrolipoylprotein [mitochondrion]. glycine-cleavage complex (lipoylprotein) (No1), encoded by GCV3 and GCV1 and LPD1 and GCV2.
- dihydrolipoylprotein [mitochondrion] + NAD [mitochondrion] + 3.0899e-07 prot_Q6CR09 [cytoplasm] + 3.0899e-07 prot_Q6CR80 [cytoplasm] + 3.0899e-07 prot_Q6CW56 [cytoplasm] + 3.0899e-07 prot_Q6CY31 [cytoplasm] -> H+ [mitochondrion] + lipoylprotein [mitochondrion] + NADH [mitochondrion]. glycine-cleavage complex (lipoylprotein) (No1), encoded by GCV3 and GCV1 and LPD1 and GCV2.
- 10-formyl-THF + H+ -> 5,10-methenyl-THF + H2O in the mitochondrion. methenyltetrahydrifikate cyclohydrolase (reversible) (EC 1.5.1.5, 3.5.4.9, 6.3.4.3), encoded by MIS1.
- 5,10-methenyl-THF + NADPH -> 5,10-methylenetetrahydrofolate + NADP(+) in the mitochondrion. methylenetetrahydrofolate dehydrogenase (NADP) (reversible) (EC 1.5.1.5, 3.5.4.9, 6.3.4.3), encoded by MIS1.
- 5,10-methenyl-THF [mitochondrion] + H2O [mitochondrion] + 3.0899e-07 prot_Q6CR09 [cytoplasm] + 3.0899e-07 prot_Q6CR80 [cytoplasm] + 3.0899e-07 prot_Q6CW56 [cytoplasm] + 3.0899e-07 prot_Q6CY31 [cytoplasm] -> 5-formyltetrahydrofolic acid [mitochondrion] + H+ [mitochondrion]. tetrahydrofolate aminomethyltransferase (No1), encoded by GCV3 and GCV1 and LPD1 and GCV2.